# Virion - Adenovirus - Leucoraja erinaceus (little skate)
KEGG pathway leri03267
Organism: Leucoraja erinaceus (little skate) (Eukaryotes > Animals > other Vertebrates > Cartilaginous fishes)
Projected from a reference pathway through KEGG orthologs, so not all of it need apply to this organism.
Class: Genetic Information Processing > Information processing in viruses

Genes
cxadr (129703064): coxsackievirus and adenovirus receptor [K06788]
129708742: coxsackievirus and adenovirus receptor [K06788]
